L-phenylalanine biosynthesis in Chitinilyticum piscinae

Class: Amino-acid biosynthesis. Proteins placed by automatic annotation (unreviewed entries).

Sub-pathway: phenylpyruvate from prephenate
Step 1 of 1: prephenate dehydratase (EC 4.2.1.51); chorismate mutase (EC 5.4.99.5). Genes: pheA (INR99_15245, A0A8J7FPG0)
  prephenate + H(+) = 3-phenylpyruvate + CO2 + H2O [RHEA:21648]
  chorismate = prephenate [RHEA:13897]
